Tyrosine metabolism in Escherichia hermannii NBRC 105704
Subsystem of AGORA2 Escherichia hermannii NBRC 105704, a genome-scale metabolic model of Escherichia hermannii NBRC 105704, version 2.01. It holds 6 reactions and 16 genes.

- 3,4-Dihydroxymandelaldehyde + proton + Nicotinamide adenine dinucleotide - reduced <-> 3,4-Dihydroxyphenylethyleneglycol + Nicotinamide adenine dinucleotide in the cytosol. 3, 4-Dihydroxyphenylethyleneglycol:NAD+ Oxidoreductase (EC 1.1.1.1), encoded by g.24323.CDS.2109 or g.24323.CDS.3192 or g.24323.CDS.2060 or g.24323.CDS.1301 or g.24323.CDS.1253 or g.24323.CDS.3905.
- L-Arogenate + Nicotinamide adenine dinucleotide <-> Carbon dioxide + Nicotinamide adenine dinucleotide - reduced + L-tyrosine in the cytosol. Arogenate dehydrogenase (NAD+) (EC 1.3.1.43), encoded by 1115512.3.3511_10_23.peg.
- S-Adenosyl-L-methionine + Nicotinamide adenine dinucleotide phosphate - reduced + L-tyrosine <-> 5-Deoxyadenosine + proton + Iminoglycine + L-methionine + Nicotinamide adenine dinucleotide phosphate + p-Cresol in the cytosol. 2-iminoacetate synthase, encoded by 1115512.3.4034.peg.
- 2-Oxoglutarate + L-tyrosine <-> 3-(4-hydroxyphenyl)pyruvate + L-glutamate in the cytosol. Tyrosine Transaminase (EC 2.6.1.1, 2.6.1.5, 2.6.1.57, 2.6.1.9), encoded by 1115512.3.1581_20.peg or 1115512.3.2174_21.peg or 1115512.3.2987_21.peg or 1115512.3.3574_21.peg or 1115512.3.3593_21.peg or 1115512.3.3862_16.peg or 1115512.3.436_21.peg.
- Nicotinamide adenine dinucleotide + Prephenate -> 3-(4-hydroxyphenyl)pyruvate + Carbon dioxide + Nicotinamide adenine dinucleotide - reduced in the cytosol. prephenate dehydrogenase (EC 1.3.1.12), encoded by 1115512.3.3511_10_23.peg.
- Nicotinamide adenine dinucleotide phosphate + Prephenate -> 3-(4-hydroxyphenyl)pyruvate + Carbon dioxide + Nicotinamide adenine dinucleotide phosphate - reduced in the cytosol. PrephenateNADP+ oxidoreductase(decarboxylating) (EC 1.3.1.13), encoded by g.24323.CDS.3381.

Genes: 1115512.3.4034.peg, g.24323.CDS.2109, g.24323.CDS.3192, g.24323.CDS.2060, g.24323.CDS.1301, g.24323.CDS.1253, g.24323.CDS.3905, 1115512.3.3511_10_23.peg, g.24323.CDS.3381, 1115512.3.1581_20.peg, 1115512.3.2174_21.peg, 1115512.3.2987_21.peg, 1115512.3.3574_21.peg, 1115512.3.3593_21.peg, 1115512.3.3862_16.peg, 1115512.3.436_21.peg